Pathway: Linoleic acid metabolism - Carcharhinus amblyrhynchos (grey reef shark)
KEGG pathway camb00591
Organism: Carcharhinus amblyrhynchos (grey reef shark)
Derived from the reference map by orthology, which does not show that the pathway is active here.
Only part of this genome's gene assignments is listed here.
Class: Metabolism > Lipid metabolism

Reactions
  Phosphatidylcholine => Linoleate. Phosphatidylcholine + H2O <=> 1-Acyl-sn-glycero-3-phosphocholine + Linoleate (R07064, EC 3.1.1.4). Catalysed by secretory phospholipase A2: LOC145355996 (145355996), pla2g12b (145360447), LOC145361255 (145361255); phospholipase B1, membrane-associated: LOC145352216 (145352216); cytosolic phospholipase A2: LOC145347814 (145347814).
